Peptidoglycan biosynthesis in Methanohalophilus mahii DSM 5219
Subsystem of KBase model GCF_000025865.1, a genome-scale metabolic model of Methanohalophilus mahii DSM 5219. It holds 5 reactions and 1 gene.
The model file names no subsystems; reactions are grouped by the subsystem or pathway that their identifiers have in BiGG, VMH, KEGG or MetaCyc, so a group may be only a fragment of its pathway.

1. Undecaprenyl-diphospho-N-acetylmuramoyl-(N-acetylglucosamine)-L-alanyl-gamma-D-glutamyl-L-lysyl-D-alanyl-D-alanine:ammonia ligase (ADP-forming), EC 6.3.5.-
   ATP + NH3 + Undecaprenyl-diphospho-N-acetylmuramoyl-(N-acetylglucosamine)-L-alanyl-gamma-D-glutamyl-L-lysyl-D-alanyl-D-alanine → ADP + Phosphate + H+ + Undecaprenyl-diphospho-N-acetylmuramoyl-(N-acetylglucosamine)-L-alanyl-D-isoglutaminyl-L-lysyl-D-alanyl-D-alanine  (cytosol)
   Genes: glnA and glnA
   KEGG R05030

2. Undecaprenyl-diphosphate phosphohydrolase, EC 3.6.1.27
   H2O + Bactoprenyl diphosphate → Phosphate + 2 H+ + Undecaprenylphosphate  (cytosol)
   KEGG R05627

3. UDP-N-acetylmuramoyl-L-alanyl-gamma-D-glutamyl-meso-2,6-diaminopimeloyl-D-alanyl-D-alanine:undecaprenyl-phosphate phospho-N-acetylmuramoyl-pentapeptide-transferase, EC 2.7.8.13
   Undecaprenylphosphate + UDP-N-acetylmuramoyl-L-alanyl-D-glutamyl-6-carboxy-L-lysyl-D-alanyl- D-alanine → UMP + Undecaprenyl-diphospho-N-acetylmuramoyl-L-alanyl-D-glutamyl-meso-2-6-diaminopimeloyl-D-alanyl-D-alanine  (cytosol)
   KEGG R05630

4. UDP-N-acetyl-D-glucosamine:undecaprenyl-diphospho-N-acetylmuramoyl-L-alanyl-gamma-D-glutamyl-meso-2,6-diaminopimeloyl-D-alanyl-D-alanine 4-beta-N-acetylglucosaminlytransferase, EC 2.4.1.227
   UDP-N-acetylglucosamine + Undecaprenyl-diphospho-N-acetylmuramoyl-L-alanyl-D-glutamyl-meso-2-6-diaminopimeloyl-D-alanyl-D-alanine → UDP + Undecaprenyl-diphospho-N-acetylmuramoyl--N-acetylglucosamine-L-ala-D-glu-meso-2-6-diaminopimeloyl-D-ala-D-ala  (cytosol)
   KEGG R05032

5. Undecaprenyl-diphospho-N-acetylmuramoyl-(N-acetylglucosamine)-, EC 6.3.1.2
   ATP + NH3 + Undecaprenyl-diphospho-N-acetylmuramoyl--N-acetylglucosamine-L-ala-D-glu-meso-2-6-diaminopimeloyl-D-ala-D-ala → ADP + Phosphate + H+ + Undecaprenyl-diphospho-N-acetylmuramoyl-(N-acetylglucosamine)-L-alanyl-D-glutaminyl-meso-2,6-diaminopimeloyl-D-alanyl-D-alanine  (cytosol)
   Genes: glnA and glnA